Protein homeostasis > ubiquitin-proteasome system > ubiquitin-fold protein deconjugation > ubiquitin deconjugation > UCH deubiquitinase activities > deubiquitinase (UCH3)
Physcomitrium patens, MapMan bin assignment (MapMan store resource 542)

Identifier: 19.2.3.1.3.2
Parent bin: Protein homeostasis > ubiquitin-proteasome system > ubiquitin-fold protein deconjugation > ubiquitin deconjugation > UCH deubiquitinase activities

Genes assigned to this bin (1):
- pp3c3_8410v3.1
